Na+-translocating Fd:NADH oxidoreductase in Duncaniella sp. C9

Genome GCF_004803935.1 (Bacteroidota); 6 of 6 orthologous groups present.

- RnfA, Na+-translocating ferredoxin:NAD+ oxidoreductase RNF, RnfA subunit (COG4657; EC 7.2.1.2): E7745_RS01150 (WP_107032122.1, 193 aa)
- RnfB, Na+-translocating ferredoxin:NAD+ oxidoreductase RNF, RnfB subunit (COG2878; EC 7.2.1.2): E7745_RS04655 (WP_123398823.1, 290 aa)
- RnfC, Na+-translocating ferredoxin:NAD+ oxidoreductase  RNF, RnfC subunit (COG4656; EC 7.2.1.2): E7745_RS04660 (WP_123398822.1, 448 aa)
- RnfD, Na+-translocating ferredoxin:NAD+ oxidoreductase  RNF, RnfD subunit (COG4658; EC 7.2.1.2): E7745_RS01165 (WP_107032125.1, 318 aa)
- RnfE, Na+-translocating ferredoxin:NAD+ oxidoreductase  RNF, RnfE subunit (COG4660; EC 7.2.1.2): E7745_RS01155 (WP_107032123.1, 197 aa)
- RnfG, Na+-translocating ferredoxin:NAD+ oxidoreductase RNF, RnfG subunit (COG4659; EC 7.2.1.2): E7745_RS01160 (WP_123398841.1, 192 aa)
